Glutathione metabolism - Prevotella jejuni
KEGG pathway pje00480
Organism: Prevotella jejuni (Prokaryotes > Bacteria > Bacteroidota > Prevotella)
Projected from a reference pathway through KEGG orthologs, so not all of it need apply to this organism.
Class: Metabolism > Metabolism of other amino acids

Reactions
  Glutathione => Glutathione disulfide. Hydrogen peroxide + 2 Glutathione <=> Glutathione disulfide + 2 H2O (R00274, EC 1.11.1.9). Catalysed by glutathione peroxidase: CRM71_00270, CRM71_05055, CRM71_09960.
  Cys-Gly => Glycine + L-Cysteine. Cys-Gly + H2O <=> L-Cysteine + Glycine (R00899, EC 3.4.13.-). Catalysed by dipeptidase D: CRM71_05835, CRM71_10710.
  R-S-Cysteinylglycine => S-Substituted L-cysteine + Glycine. R-S-Cysteinylglycine + H2O <=> S-Substituted L-cysteine + Glycine (R04951, EC 3.4.13.-). Catalysed by dipeptidase D: CRM71_05835, CRM71_10710.
